Entner-Doudoroff pathway in Paroceanicella profunda D4M1

Genome GCF_005887635.2 (Alphaproteobacteria); 1 of 1 orthologous groups present.

- Eda, 2-keto-3-deoxy-6-phosphogluconate aldolase (COG0800; EC 4.1.2.14): FDP22_RS06235 (WP_138577825.1, 213 aa), FDP22_RS18025 (WP_138573998.1, 211 aa)
  2-dehydro-3-deoxy-6-phospho-D-gluconate = D-glyceraldehyde 3-phosphate + pyruvate
